One subsystem of AGORA2 Parabacteroides johnsonii CL02T12C29, a genome-scale metabolic model of Parabacteroides johnsonii CL02T12C29, version 2.01: 462 reactions and 134 genes.
Reactions are grouped by the subsystem they have in other AGORA2 strains.

1. Demand for ATP, Cytosolic
   ATP + H2O => ADP + H+ + phosphate  (cytoplasm)

2. DNA replication
   => DNA replication  (cytoplasm)
   Genes: (HMPREF1077_RS01180 or WP_008152801.1) and HMPREF1077_RS07145 and HMPREF1077_RS13860 and HMPREF1077_RS12315 and HMPREF1077_RS15290 and (WP_008154288.1 or WP_005815632.1 or WP_004322053.1 or HMPREF1077_RS01440) and unknown genes and HMPREF1077_RS02410 and HMPREF1077_RS07700 and unknown genes and HMPREF1077_RS12810 and (HMPREF1077_RS14500 or WP_008148025.1) and unknown gene and HMPREF1077_RS14275 and HMPREF1077_RS03035 and (HMPREF1077_RS17295 or WP_008148990.1 or WP_007218142.1 or HMPREF1077_RS16880 or HMPREF1077_RS03255 or WP_004308735.1) and unknown gene and HMPREF1077_RS13720 and (HMPREF1077_RS09905 or HMPREF1077_RS00825) and unknown gene and (HMPREF1077_RS16310 or WP_007218106.1 or HMPREF1077_RS14600 or WP_008157770.1 or HMPREF1077_RS09360 or WP_008155434.1 or WP_008155696.1_A or HMPREF1077_RS05795 or HMPREF1077_RS09415 or WP_008157798.1 or HMPREF1077_RS11780 or HMPREF1077_RS12100 or WP_008157961.1 or WP_007218161.1 or HMPREF1077_RS15415 or WP_008156447.1 or HMPREF1077_RS06770 or HMPREF1077_RS18615 or WP_008156458.1 or WP_008155696.1_C or HMPREF1077_RS16710 or WP_007218109.1 or WP_008155696.1_B)

3. Protein biosynthesis
   => Protein biosynthesis  (cytoplasm)
   Genes: HMPREF1077_RS02295 and HMPREF1077_RS11255 and HMPREF1077_RS10125 and HMPREF1077_RS07250 and HMPREF1077_RS04490 and HMPREF1077_RS17960 and HMPREF1077_RS11225 and HMPREF1077_RS01915 and HMPREF1077_RS13710 and HMPREF1077_RS12500 and (WP_008157342.1 or HMPREF1077_RS13015) and HMPREF1077_RS11145 and unknown gene and HMPREF1077_RS02385 and unknown gene and HMPREF1077_RS02285 and HMPREF1077_RS12330 and HMPREF1077_RS17995 and HMPREF1077_RS02390 and HMPREF1077_RS01190 and HMPREF1077_RS11215 and HMPREF1077_RS11245 and HMPREF1077_RS00620 and HMPREF1077_RS00865 and HMPREF1077_RS06070 and unknown genes and HMPREF1077_RS11260 and HMPREF1077_RS01445 and HMPREF1077_RS11165 and (WP_008158545.1 or HMPREF1077_RS17945) and HMPREF1077_RS12590 and HMPREF1077_RS11175 and HMPREF1077_RS05385 and HMPREF1077_RS11250 and HMPREF1077_RS11150 and HMPREF1077_RS00860 and HMPREF1077_RS13715 and HMPREF1077_RS11240 and HMPREF1077_RS08085 and unknown gene and HMPREF1077_RS11280 and HMPREF1077_RS07830 and HMPREF1077_RS05915 and HMPREF1077_RS11170 and HMPREF1077_RS17985 and HMPREF1077_RS12405 and HMPREF1077_RS11230 and HMPREF1077_RS11205 and HMPREF1077_RS07015 and HMPREF1077_RS06155 and HMPREF1077_RS02225 and HMPREF1077_RS11185 and HMPREF1077_RS05530 and HMPREF1077_RS11235 and HMPREF1077_RS11195 and unknown gene and HMPREF1077_RS02395 and HMPREF1077_RS11180 and HMPREF1077_RS11210 and HMPREF1077_RS08530 and HMPREF1077_RS17980 and unknown gene and HMPREF1077_RS12455 and HMPREF1077_RS11200 and HMPREF1077_RS02290 and HMPREF1077_RS11290 and HMPREF1077_RS00855 and HMPREF1077_RS11285 and HMPREF1077_RS05400 and unknown gene and HMPREF1077_RS11160 and unknown gene and HMPREF1077_RS11220 and HMPREF1077_RS11300 and HMPREF1077_RS05390 and HMPREF1077_RS11190

4. RNA transcription
   => RNA transcription  (cytoplasm)
   Genes: HMPREF1077_RS06045 and HMPREF1077_RS02305 and unknown gene and HMPREF1077_RS02300 and (HMPREF1077_RS11995 or WP_008149809.1) and HMPREF1077_RS01355 and HMPREF1077_RS02195 and HMPREF1077_RS01005 and HMPREF1077_RS11295 and (HMPREF1077_RS07845 or WP_008156011.1) and (HMPREF1077_RS18265 or WP_005641668.1) and (WP_008146965.1 or HMPREF1077_RS07465) and unknown gene

Boundary reactions, cytoplasm, leaves the system: 4-Hydroxy-benzyl alcohol; 5-deoxyribose; S-Adenosyl-4-methylthio-2-oxobutanoate; Biotin; 5-Deoxyadenosine; teichuronic acid (GlcA + GalNac, 45 repeating unit).

Boundary reactions, extracellular, both ways: 1,2-Diacyl-sn-glycerol (dioctadecanoyl, n-C18:0); (S)-propane-1,2-diol; 1-hydroxy S-ibuprofen; 1-hydroxy S-ibuprofen-glucuronide; 1-OH-midazolam-glucuronide; 1-OH-midazolam; 2-hydroxy-atorvastatin-acid / ortho-hydroxy-atorvastatin acid; 2-hydroxy-atorvastatin-acyl-glucuronide; 2-hydroxy-atorvastatin-lactone / ortho-hydroxy-atorvastatin lactone; 2-hydroxy-atorvastatin-lactone-glucuronide; 2-hydroxy-S-ibuprofen; 2-hydroxy S-ibuprofen-glucuronide; 2-Hydroxycarbamazepine; 2-Hydroxy Carbamazepine Glucuronide; 2-Hydroxymetronidazole; 2-Hydroxymetronidazole Glucuronide; 3-hydroxy S-ibuprofen; 3-hydroxy S-ibuprofen-glucuronide; 3-methoxy-acetaminophen; 3-Hydroxycarbamazepine; 3-Hydroxy Carbamazepine Glucuronide; 3-Hydroxydesloratadine; 3-Hydroxydesloratadine Glucuronide; 3-Hydroxy N-Desethylamiodarone (3-Hydroxy_MDEA) (M8); 3-Hydroxy N-Desethylamiodarone Glucuronide (3-Hydroxy_MDEA_Glc) (M15); 3-Hydroxymorphinan; 3-Hydroxymorphinan O-Glucuronide; 4-Dehydroxytempol; 4-Dehydroxytempol 1-O-Glucuronide; 4-OH-midazolam-glucuronide; 4-Hydroxydiclofenac; 4-Hydroxydiclofenac Glucuronide; 4-Hydroxybenzyl Ketoprofen; 4-Hydroxybenzyl Ketoprofen Glucuronide; 4-Hydroxy Levamisole (M1); 4-Hydroxy Levamisole Glucuronide; 4-Hydroxymethamphetamine; 4-Hydroxymethamphetamine Glucuronide; 4-Hydroxypropanolol; 4-Hydroxypropranolol Glucuronide; 4-Hydroxytriazolam; 4-Hydroxy Triazolam Glucuronide; 4-Hydroxyvoriconazole; 4-Hydroxyvoriconazole Glucuronide; 4-OH-midazolam; 5-Hydroxy-Sulfapyridine; 5-Hydroxy-Sulfapyridine-O-Glucuronide; 5-hydroxy-fluvastatin; 5-hydroxy-fluvastatin-glucuronide; 6-beta-OH-gliclazide; 6-beta-OH-gliclazide-glucuronide; 6-hydroxy-fluvastatin; 6-hydroxy-fluvastatin-glucuronide; 7-Aminoclonazepam; 7-beta-OH-gliclazide; 7-beta-OH-gliclazide-glucuronide; 7-hydroxy-Efavirenz; 7-hydroxy-Efavirenz Glucuronide; 8,14-Dihydroxyefavirenz; 8,14-Dihydroxyefavirenz Glucuronide; 8-hydroxy-Efavirenz; 8-hydroxy-Efavirenz Glucuronide; chenodeoxycholate; N-Hydroxylated Phenacetin; N-Hydroxylated Phenacetin Glucuronide; R-6-Hydroxywarfarin; R-6-Hydroxywarfarin Glucuronate; R-7-Hydroxywarfarin; R-7-Hydroxy Warfarin Glucuronate; R-8-Hydroxywarfarin; R-8-Hydroxywarfarin Glucuronate; S-4-Hydroxywarfarin; S-4-Hydroxywarfarin Glucuronate; S-6-Hydroxywarfarin; S-6-Hydroxywarfarin Glucuronate; Acetate; Acetyl 4-Aminobenzoylglycine; Acetyl 4-Aminobenzoylglycine Glucuronide; acetaminophen/ paracetamol; Acetaminophen Glucuronide; Acetaminophen glucuronide; Adenosine; Adenosylcobalamin; L-alanyl-L-aspartate; L-alanyl-L-glutamine; L-alanyl-L-glutamate; L-alanylglycine; L-alanyl-L-histidine; L-alanyl-L-leucine; L-alanyl-L-threonine; 4-Hydroxyalprazolam; 4-Hydroxyalprazolam Glucuronide; Alpha-Hydroxyalprazolam; Alpha-Hydroxyalprazolam Glucuronide; Desmethylalfentanil (AM14); Desmethylalfentanil Glucuronide (AM14 Glucuronide); AM1c (cyclosporine); AM1c-glucuronide (cyclosporine); N-(4-Hydroxyphenyl)Propanamide (AM5); N-(4-Hydroxyphenyl)Propanamide Glucuronide (AM5 Glucuronide); Desmethylnoralfentanil (AM6); Desmethylnoralfentanil Glucuronide (AM6 Glucuronide); Amiodarone; Carboxylamiodarone (M12); Carboxylamiodarone Glucuronide (M19); Amiodarone Glucuronide (M16); 4-Aminobenzoylglycine; 4-Aminobenzoylglycine Glucuronide; Oxidation Product Of M3 M6; Amantadine M6 Glucuronide; 7-Amino Nitrozepam; L-arabinose; Arabinotriose; Arsenobetaine; atorvastatin-acid; atorvastatin-acyl-glucuronide / G2; atorvastatin-ether-glucuronide -G1; atorvastatin-lactone; atorvastatin-lactone-ether-glucuronide / G3; (Bis-(P-Hydroxyphenyl)-Pyridyl-2-Methane; Bis-(P-Hydroxy-Phenyl)-Pyridyl-2-Methane Glucuronide; BILR 355; BILR M10; BILR M12; BILR M14; BILR M15; BILR M16; BILR M7; Brivudine; Bosentan; Bosentan Glucuronide; (E)-5-(2-Bromovinyl)Uracil; benzoate; Benzoic Acid Glucuronide; calcium(2+); S-carboxy ibuprofen; S-carboxy ibuprofen glucuronide; Cob(I)alamin; Cob(II)alamin; Carbamazepine; Carbamazepine Glucuronide; Cadmium; CD6168; CD6168 Glucuronide; L-cysteinylglycine; Chloramphenicol; Chloramphenicol 3-Glucuronide; Cholate; Chloride; Celecoxib.

Boundary reactions, extracellular, both ways: Carboxycelecoxib; Carboxycelecoxib Glucuronide; Celecoxib Glucuronide; Clopidogrel Carboxylic Acid; Clopidogrel Acyl-Beta-D-Glucuronide; Carbon dioxide; Co2+; chromate; cerivastatin-M1; cerivastatin-M23; crotonobetaine; Cu2+; cerivastatin-M1-glucuronide; cerivastatin-M23-glucuronide; Cytidine; Clonazepam; Deaminated Amiodarone (M5); Deaminated Amiodarone Glucuronide (M14); 2-deoxyadenosine; Diclofenac; Diclofenac Acyl Glucuronide; deoxycholic acid; Deoxycytidine; Di-N-Desethylamiodarone (DDEA); Di-N-Desethylamiodarone Glucuronide Conjugate (DDEA_Glc); Desmethylastemizole; Desmethylastemozole Glucuronide; Gemcitabine; 2,2-Difluorodeoxyuridine; glycochenodeoxycholate; Deoxyguanosine; Digoxin; Digoxin 16-Glucuronide; Deoxyinosine; Deleobuvir; Deleobuvir Glucuronide; 5-O-Desmethyl Donepezil; 6-O-Desmethyldonepezil; Donepezil Metabolite M11; Donepezil Metabolite M12; Donepezil Metabolite M13; Donepezil Metabolite M14; Donepezil Metabolite M9; Etravarine Dihydroxylated (M4, M5, M6); Etravarine Dihydroxylated Glucuronide; Dihydroxyvoriconazole; Dihydroxyvoriconazole Glucuronide; Deoxyuridine; Dextrorphan; Dextrorphan O-Glucuronide; Efavirenz; Efavirenz Glucuronide; Eltrombopag; Eltrombopag Glucuronide (M2); Eltrombopag M3 (Glucuronide Conjugate); Eltrombopag M4 (Glucuronide Conjugate); Estradiol c; 17beta-estradiol 3-glucosiduronic acid; Estriol c; 16-Glucuronide-estriol; Estrone cytosol; estrone 3-glucosiduronic acid; Ezetimibe; Ezetimibe Glucuronide; Fe2+; Fe3+; Formate; D-Fructose; Fumarate; fluvastatin; fluvstatin-glucuronide; des-isopropyl-dihydro-fluvastatin-tetranor; des-isopropyl-dihydro-fluvastatin-tetranor-glucuronide; D-Galactose; D-Galacturonate; gamma-butyrobetaine; glycocholate; glucuronide-conjugate of 3-methoxy-acetaminophen; D-glucose; D-glucuronate; Galantamine; Galantamine Glucuronide; Glycine; Glycyl-L-asparagine; Glycyl-L-aspartate; glycine betaine; Glycerol; Gly-Cys; Glycyl-L-glutamine; Glycyl-L-glutamate; Glycylleucine; Glycyl-L-methionine; Glycylphenylalanine; Glycylproline; Glycyl-L-tyrosine; Gemfibrozil; Gemfibrozil 1-O-Beta-Glucuronide; Gemfibrozil M1 (4-Ring Hydroxylated Metabolite); Gemfibrozil M2 (Benzyl Alcohol Metabolite); Gemfibrozil M3 (Benzoic Acid Metabolite); M3 Glucuronide; M2 Glucuronide; M1 Glucuronide; glucuronide-thiomethyl-acetaminophen conjugate; proton; Water; Hg2+; Hesperetin; Hesperetin 3,7-Diglucuronide; Hesperetin 3-O-Glucuronide (Aglycone Of Hesperidin); Hesperetin 3-O-Sulfate; Hesperetin 3-O-Glucuronide 7-Sulfate; Hesperetin 7-O-Glucuronide (Aglycone Of Hesperidin); Hesperetin 7-O-Sulfate; Hesperetin 7-O-Glucuronide 3-Sulfate; Hypoxanthine; ibuprofen-S; ibuprofen acyl glucuronide; Indomethacin; Indomethacin Glucuronide; Inosine; Indinavir; Indanyl Glucuronide M1; Isosorbide 5-Mononitrate; Isosorbide 5-Mononitrate 2-Beta-D-Glucuronide; potassium; Ketoprofen (2-(3-Benzoylphenyl)Propionic Acid); Ketoprofen Glucuronide; D-lactate; Lactulose; Lactose; Losartan-E3174/ losartan-M6; Losartan; Losartan-N1-glucuronide; Losartan-M4 (glucuronide derivative); Losartan-N2-glucuronide / Losartan-M7; L-lysine; Maltose; D-Mannose; mannotriose (beta-1,4); Midazolam; Midazolam Glucuronide; Midazolam-Glucuronide; methanol; D-Methionine; L-methionine; L-methionyl-L-alanine; L-methionine-R-sulfoxide; L-Methionine Sulfoxide; magnesium.

Boundary reactions, extracellular, both ways: Misonidazole; Misonidazole Glucuronide; Mn2+; Menaquinone 8; Morphine; Morphine 3-Glucuronide; Morphine 6-Glucuronide; Metronidazole; Metronidazole Beta-D-Glucuronide; Sodium; Nitrosochloramphenicol; Ammonium; Nitrate; Nisoldipine (M5); Nisoldipine (M5) Glucuronide; Norverapamil; Norverapamil Glucuronide; Nitrazepam, Benzalin, Neozepam; O2; O-Desmethylepigalantamine; O-Desmethylepigalantamine Glucuronide; O-Desmethylgalantamine; O-Desmethylgalantamine Glucuronide; Etravarine Monohydroxylated (M1, M2, M3); Etravarine Monohydroxylated Glucuronide (M7); P-Hydroxyphenobarbital; Phenobarbital O-Glucuronide; Lead; Protoheme; p-hydroxyphenylpropionic acid; 3-(3-Hydroxyphenyl)Propionate Glucuronide; Phenacetin Glucuronide; hydrogenphosphate; Pimelate; Propionate; Diphosphate; L-proline; Probenecid; Probenecid Acyl Beta-D-Glucuronide; Prontosil; Prontosil Glucuronide; Propranolol; Propranolol Glucuronide; Paroxetine Mi; Paroxetine Mii; Paroxetine Mii Glucuronide; Paroxetine Mi Glucuronide; Putrescine; pitavastatin; pitavastatin-glucuronide; pravastatin; pravastatin glucuronide; R406; Lactam N-Glucuronide Of R406; R529; Glucuronide R529; R788 (Fostamatinib); Raffinose; Regorafenib; regorafenib-N-β-glucuronide; Repaglinide; Repaglinide Acyl-Beta-D-Glucuronide; L-Rhamnose; SKF 104557 (N-Despropyl Ropinirole); SKF 104557 Carbamyl Glucuronide; SKF 96990; SKF 96990 Glucuronide; Hydroxy Ropinirole; SKF 89124 Glucuronide; rosuvastatin; rosuvastatin-glucuronide; Sb-611855 (Intermediate Of M3); Sb_Y (Intermediate Of M4); SCH 488128; SCH 57871; SCH 57871 Glucuronide; L-serine; Nw 1689 (N-Dealkylated Safinamide); Nw 1689 Acyl Glucuronide; Sulfathiazole; Sulfathiazole Glucuronide; Siroheme; simvastatin-acyl-glucuronide; 2-Sulfamoylacetylphenol; 2-Sulfamoylacetylphenol Glucuronide; simvastatin dihydroxy acid form; SN-38; SN38 glucuronide; sulfate; Spermidine; Sulfinpyrazone; Sulfinpyrazone Glucuronide; Sulfinpyrazone Sulfone; Sulfinpyrazone Sulfone Glucuronide; Sorivudine; Sitagliptin; Sitagliptin M3 (Ether Glucuronide Conjugate Of A Hydroxylated Derivative); Sitagliptin M4 (N-Carbomyl Glucuronide Conjugate); Stachyose; Succinate; Sucrose; N-(2-Methyl-3-Chlorophenyl)-Anthranilic Acid; Taurine; taurocholate; taurochenodeoxycholate; Taurodeoxycholic acid; Troglitazone; Troglitazone Glucuronide; thiomethyl-sulphoxide-conjugate-acetaminophen; Thymidine; Tolfenamic Acid; Tolfenamic Acid 1A; Tolfenamic Acid 1B; Tolfenamic Acid 1X; Tolfenamic Acid 2; Tolfenamic Acid 2A; Tolfenamic Acid 3; Tolfenamic Acid 4; N-(2-Hydroxymethyl-3-Chlorophenyl)-Anthranilic Acid; N-(2-Hydroxymethyl-3-Chloro-4-Hydroxyphenyl)-Anthranilic Acid; N-(2-Formyl-3-Chlorophenyl) Anthranilic Acid; N-(2-Methyl-3- Chloro-4-Hydroxyphenyl)-Anthranilic Acid; Tolfenamic Acid M4A; N-(2-Methyl-3-Chloro-5-Hydroxyphenyl)-Anthranilic Acid; Tolfenamic Acid M5A; Tolfenamic Acid M5B; N-(2-Carboxy-3-Chlorophenyl)-Anthranilic Acid; N-(2-Methyl-3-Chloro-4-Metoxyphenyl)-Anthranilic Acid; Telmisartan; Telmisartan Glucuronide; thiomethyl-conjugate-acetaminophen; Tolcapone; Tolcapone N-Acetyl Amino Metabolite; Tolcapone N-Acetyl Amino Glucuronide; Tolcapone Amine Derivative; Tolcapone Amine Glucuronide; Tolcapone 3-Beta-D-Glucuronide; Tempol 1-O-Glucuronide And 4-O-Glucoside; Tempol 4-O-Glucoside; Tempol 4-O-Glucuronide; Tempol Hydroxylamine; Trehalose; thiomethyl-sulphoxide-acetaminophen-glucuronide; uracil; Urea; Uridine; Xanthine; aldehydo-D-xylose; Zinc.

Boundary reactions, cytoplasm, both ways: Produced biomass; Peptidoglycan polymer (n-1 subunits); Sulfur.

Genes: HMPREF1077_RS01180, WP_008152801.1, HMPREF1077_RS07145, HMPREF1077_RS13860, HMPREF1077_RS12315, HMPREF1077_RS15290, WP_008154288.1, WP_005815632.1, WP_004322053.1, HMPREF1077_RS01440, HMPREF1077_RS02410, HMPREF1077_RS07700, HMPREF1077_RS12810, HMPREF1077_RS14500, WP_008148025.1, HMPREF1077_RS14275, HMPREF1077_RS03035, HMPREF1077_RS17295, WP_008148990.1, WP_007218142.1, HMPREF1077_RS16880, HMPREF1077_RS03255, WP_004308735.1, HMPREF1077_RS13720, HMPREF1077_RS09905, HMPREF1077_RS00825, HMPREF1077_RS16310, WP_007218106.1, HMPREF1077_RS14600, WP_008157770.1, HMPREF1077_RS09360, WP_008155434.1, WP_008155696.1_A, HMPREF1077_RS05795, HMPREF1077_RS09415, WP_008157798.1, HMPREF1077_RS11780, HMPREF1077_RS12100, WP_008157961.1, WP_007218161.1, HMPREF1077_RS15415, WP_008156447.1, HMPREF1077_RS06770, HMPREF1077_RS18615, WP_008156458.1, WP_008155696.1_C, HMPREF1077_RS16710, WP_007218109.1, WP_008155696.1_B, HMPREF1077_RS02295, HMPREF1077_RS11255, HMPREF1077_RS10125, HMPREF1077_RS07250, HMPREF1077_RS04490, HMPREF1077_RS17960, HMPREF1077_RS11225, HMPREF1077_RS01915, HMPREF1077_RS13710, HMPREF1077_RS12500, WP_008157342.1, HMPREF1077_RS13015, HMPREF1077_RS11145, HMPREF1077_RS02385, HMPREF1077_RS02285, HMPREF1077_RS12330, HMPREF1077_RS17995, HMPREF1077_RS02390, HMPREF1077_RS01190, HMPREF1077_RS11215, HMPREF1077_RS11245, HMPREF1077_RS00620, HMPREF1077_RS00865, HMPREF1077_RS06070, HMPREF1077_RS11260, HMPREF1077_RS01445, HMPREF1077_RS11165, WP_008158545.1, HMPREF1077_RS17945, HMPREF1077_RS12590, HMPREF1077_RS11175, HMPREF1077_RS05385, HMPREF1077_RS11250, HMPREF1077_RS11150, HMPREF1077_RS00860, HMPREF1077_RS13715, HMPREF1077_RS11240, HMPREF1077_RS08085, HMPREF1077_RS11280, HMPREF1077_RS07830, HMPREF1077_RS05915, HMPREF1077_RS11170, HMPREF1077_RS17985, HMPREF1077_RS12405, HMPREF1077_RS11230, HMPREF1077_RS11205, HMPREF1077_RS07015, HMPREF1077_RS06155, HMPREF1077_RS02225, HMPREF1077_RS11185, HMPREF1077_RS05530, HMPREF1077_RS11235, HMPREF1077_RS11195, HMPREF1077_RS02395, HMPREF1077_RS11180, HMPREF1077_RS11210, HMPREF1077_RS08530, HMPREF1077_RS17980, HMPREF1077_RS12455, HMPREF1077_RS11200, HMPREF1077_RS02290, HMPREF1077_RS11290, HMPREF1077_RS00855, HMPREF1077_RS11285, HMPREF1077_RS05400, HMPREF1077_RS11160, HMPREF1077_RS11220, HMPREF1077_RS11300, HMPREF1077_RS05390, HMPREF1077_RS11190, HMPREF1077_RS06045, HMPREF1077_RS02305, HMPREF1077_RS02300, HMPREF1077_RS11995, WP_008149809.1, HMPREF1077_RS01355, HMPREF1077_RS02195, HMPREF1077_RS01005, HMPREF1077_RS11295, HMPREF1077_RS07845, WP_008156011.1, HMPREF1077_RS18265, WP_005641668.1, WP_008146965.1, HMPREF1077_RS07465

Subsystem: Exchange/demand reaction